Protoheme biosynthesis in Sinorhizobium terangae

Class: Porphyrin-containing compound metabolism. Proteins placed by automatic annotation (unreviewed entries).

Sub-pathway: protoheme from protoporphyrin-IX
Step 1 of 1: protoporphyrin ferrochelatase (EC 4.98.1.1); coproporphyrin ferrochelatase (EC 4.99.1.9). Genes: hemH (GHK62_12065, A0A6N7LCA3)
  heme b + 2 H(+) = protoporphyrin IX + Fe(2+) [RHEA:22584]
  Fe-coproporphyrin III + 2 H(+) = coproporphyrin III + Fe(2+) [RHEA:49572]
